MapMan bin: Protein translocation > endoplasmic reticulum > co-translational insertion system > SRP (signal recognition particle) receptor complex > component SR-alpha
Species: Lonicera japonica
Database: MapMan bin assignment (PLAZA 5.0)
Identifier: 23.3.1.2.1
Parent bin: Protein translocation > endoplasmic reticulum > co-translational insertion system > SRP (signal recognition particle) receptor complex

Genes assigned to this bin (3):
- Lj1C1016G8
- Lj1C1017T2
- Lj1C1019G10
